# Ether lipid metabolism - Anastrepha obliqua (West Indian fruit fly)
KEGG pathway aoq00565
Organism: Anastrepha obliqua (West Indian fruit fly) (Eukaryotes > Animals > Insects > Diptera)
Genes are placed on KEGG's reference pathway by orthology. The organism may not use every step.
Only part of this genome's gene assignments is listed here.
Class: Metabolism > Lipid metabolism

## Reactions
  1-(1-Alkenyl)-sn-glycero-3-phosphocholine => sn-Glycero-3-phosphocholine. 1-(1-Alkenyl)-sn-glycero-3-phosphocholine + H2O <=> Aldehyde + sn-Glycero-3-phosphocholine (R02745, EC 3.3.2.2). Catalysed by alkenylglycerophosphocholine hydrolase: 129239518.
  sn-Glycero-3-phosphoethanolamine => 1-(1-Alkenyl)-sn-glycero-3-phosphoethanolamine. 1-(1-Alkenyl)-sn-glycero-3-phosphoethanolamine + H2O <=> Aldehyde + sn-Glycero-3-phosphoethanolamine (R03415, EC 3.3.2.2). Catalysed by alkenylglycerophosphocholine hydrolase: 129239518.
  O-1-Alk-1-enyl-2-acyl-sn-glycero-3-phosphoethanolamine => 1-(1-Alkenyl)-sn-glycero-3-phosphoethanolamine. O-1-Alk-1-enyl-2-acyl-sn-glycero-3-phosphoethanolamine + H2O <=> 1-(1-Alkenyl)-sn-glycero-3-phosphoethanolamine + Carboxylate (R07379, EC 3.1.1.4). Catalysed by secretory phospholipase A2: 129239243; calcium-independent phospholipase A2: 129241076, 129241211.
  O-1-Alk-1-enyl-2-acyl-sn-glycero-3-phosphoethanolamine => 2-Acyl-1-(1-alkenyl)-sn-glycero-3-phosphate. O-1-Alk-1-enyl-2-acyl-sn-glycero-3-phosphoethanolamine + H2O <=> 2-Acyl-1-(1-alkenyl)-sn-glycero-3-phosphate + Ethanolamine (R07385, EC 3.1.4.4). Catalysed by phospholipase D1/2: Pld (129245255).
  2-Acetyl-1-alkyl-sn-glycero-3-phosphocholine => 1-Organyl-2-lyso-sn-glycero-3-phosphocholine. 2-Acetyl-1-alkyl-sn-glycero-3-phosphocholine + H2O <=> 1-Organyl-2-lyso-sn-glycero-3-phosphocholine + Acetate (R04452, EC 3.1.1.47). Catalysed by platelet-activating factor acetylhydrolase IB subunit alpha: Lis-1 (129243890); platelet-activating factor acetylhydrolase IB subunit beta/gamma: Paf-AHalpha (129239255).
  1-Organyl-2-lyso-sn-glycero-3-phosphocholine => 2-Acetyl-1-alkyl-sn-glycero-3-phosphocholine. Acetyl-CoA + 1-Organyl-2-lyso-sn-glycero-3-phosphocholine <=> CoA + 2-Acetyl-1-alkyl-sn-glycero-3-phosphocholine (R03437, EC 2.3.1.67). Catalysed by lysophosphatidylcholine acyltransferase / lyso-PAF acetyltransferase: LPCAT (129237965).
  1-Organyl-2-lyso-sn-glycero-3-phosphocholine => 1-Radyl-2-acyl-sn-glycero-3-phosphocholine. Acyl-CoA + 1-Organyl-2-lyso-sn-glycero-3-phosphocholine <=> CoA + 1-Radyl-2-acyl-sn-glycero-3-phosphocholine (R03438, EC 2.3.1.23). Catalysed by lysophosphatidylcholine acyltransferase / lyso-PAF acetyltransferase: LPCAT.
  1-Radyl-2-acyl-sn-glycero-3-phosphocholine => 1-Organyl-2-lyso-sn-glycero-3-phosphocholine. 1-Radyl-2-acyl-sn-glycero-3-phosphocholine + H2O <=> 1-Organyl-2-lyso-sn-glycero-3-phosphocholine + Carboxylate (R07387, EC 3.1.1.4). Catalysed by secretory phospholipase A2: 129239243; calcium-independent phospholipase A2: 129241076, 129241211.
  2-Acyl-1-alkyl-sn-glycero-3-phosphate => 1-Alkyl-2-acylglycerol. 2-Acyl-1-alkyl-sn-glycero-3-phosphate + H2O <=> 1-Alkyl-2-acylglycerol + Orthophosphate (R04162, EC 3.1.3.4). Catalysed by phospholipid phosphatase: 129241244, 129242408.
  1-Alkyl-2-acylglycerophosphoethanolamine => O-1-Alk-1-enyl-2-acyl-sn-glycero-3-phosphoethanolamine. 1-Alkyl-2-acylglycerophosphoethanolamine + 2 Ferrocytochrome b5 + Oxygen + 2 H+ <=> O-1-Alk-1-enyl-2-acyl-sn-glycero-3-phosphoethanolamine + 2 Ferricytochrome b5 + 2 H2O (R04571, EC 1.14.19.77). Catalysed by plasmanylethanolamine desaturase: Kua (129249220).
  Acylglycerone phosphate => O-Alkylglycerone phosphate. Acylglycerone phosphate + Long-chain alcohol <=> O-Alkylglycerone phosphate + Long-chain acid anion (R04311, EC 2.5.1.26). Catalysed by alkyldihydroxyacetonephosphate synthase: Agps (129246460).
